MapMan bin: DNA damage response > homologous recombination repair (HR) > BRCC DNA-damage response complex > component BRCC36
Species: Hordeum vulgare
Database: MapMan bin assignment (PLAZA 5.0)
Identifier: 14.3.2.2
Parent bin: DNA damage response > homologous recombination repair (HR) > BRCC DNA-damage response complex

Genes assigned to this bin (1):
- Horvu_MOREX_1H01G511300
